Pathway: Valine, leucine and isoleucine biosynthesis - Hyphococcus flavus
KEGG pathway hfl00290
Organism: Hyphococcus flavus (Prokaryotes > Bacteria > Alphaproteobacteria > Hyphococcus)
Genes are placed on KEGG's reference pathway by orthology. The organism may not use every step.
Class: Metabolism > Amino acid metabolism

Valine/isoleucine biosynthesis, pyruvate => valine / 2-oxobutanoate => isoleucine (module M00019, complete in this genome):
(1) Pyruvate => (S)-2-Acetolactate. (S)-2-Acetolactate + CO2 <=> 2 Pyruvate (R00226, EC 2.2.1.6). Catalysed by acetolactate synthase I/II/III large subunit: PUV54_12910; acetolactate synthase I/III small subunit: ilvN (PUV54_12915).
(2) (S)-2-Acetolactate <=> 3-Hydroxy-3-methyl-2-oxobutanoic acid (R05071, EC 1.1.1.86). Catalysed by ketol-acid reductoisomerase: ilvC (PUV54_12905).
(3) 3-Hydroxy-3-methyl-2-oxobutanoic acid <=> (R)-2,3-Dihydroxy-3-methylbutanoate. (R)-2,3-Dihydroxy-3-methylbutanoate + NADP+ <=> 3-Hydroxy-3-methyl-2-oxobutanoic acid + NADPH + H+ (R04440, EC 1.1.1.86). Catalysed by ketol-acid reductoisomerase: ilvC.
- Alternative to steps 2-3: (S)-2-Acetolactate => (R)-2,3-Dihydroxy-3-methylbutanoate. (R)-2,3-Dihydroxy-3-methylbutanoate + NADP+ <=> (S)-2-Acetolactate + NADPH + H+ (R04439, EC 1.1.1.86). Catalysed by ketol-acid reductoisomerase: ilvC.
(4) (R)-2,3-Dihydroxy-3-methylbutanoate => 3-Methyl-2-oxobutanoic acid. (R)-2,3-Dihydroxy-3-methylbutanoate <=> 3-Methyl-2-oxobutanoic acid + H2O (R04441, EC 4.2.1.9). Catalysed by dihydroxy-acid dehydratase: ilvD (PUV54_12900).
(5) 3-Methyl-2-oxobutanoic acid => L-Valine. L-Valine + 2-Oxoglutarate <=> 3-Methyl-2-oxobutanoic acid + L-Glutamate (R01214, EC 2.6.1.42). Catalysed by branched-chain amino acid aminotransferase: PUV54_14305.
(6) New starting compound: 2-Oxobutanoate => (S)-2-Aceto-2-hydroxybutanoate. Pyruvate + 2-Oxobutanoate <=> (S)-2-Aceto-2-hydroxybutanoate + CO2 (R08648, EC 2.2.1.6). Catalysed by acetolactate synthase I/II/III large subunit: PUV54_12910; acetolactate synthase I/III small subunit: ilvN.
(7) (S)-2-Aceto-2-hydroxybutanoate <=> (R)-3-Hydroxy-3-methyl-2-oxopentanoate (R05069, EC 1.1.1.86). Catalysed by ketol-acid reductoisomerase: ilvC.
(8) (R)-3-Hydroxy-3-methyl-2-oxopentanoate <=> (R)-2,3-Dihydroxy-3-methylpentanoate. (R)-2,3-Dihydroxy-3-methylpentanoate + NADP+ <=> (R)-3-Hydroxy-3-methyl-2-oxopentanoate + NADPH + H+ (R05068, EC 1.1.1.86). Catalysed by ketol-acid reductoisomerase: ilvC.
(9) (R)-2,3-Dihydroxy-3-methylpentanoate => (S)-3-Methyl-2-oxopentanoic acid. (R)-2,3-Dihydroxy-3-methylpentanoate <=> (S)-3-Methyl-2-oxopentanoic acid + H2O (R05070, EC 4.2.1.9). Catalysed by dihydroxy-acid dehydratase: ilvD.
(10) (S)-3-Methyl-2-oxopentanoic acid => L-Isoleucine. L-Isoleucine + 2-Oxoglutarate <=> (S)-3-Methyl-2-oxopentanoic acid + L-Glutamate (R02199, EC 2.6.1.42). Catalysed by branched-chain amino acid aminotransferase: PUV54_14305.

Leucine biosynthesis, 2-oxoisovalerate => 2-oxoisocaproate (module M00432, complete in this genome):
(1) 3-Methyl-2-oxobutanoic acid + Acetyl-CoA => alpha-Isopropylmalate. alpha-Isopropylmalate + CoA <=> Acetyl-CoA + 3-Methyl-2-oxobutanoic acid + H2O (R01213, EC 2.3.3.13). Catalysed by 2-isopropylmalate synthase: PUV54_12920.
(2) alpha-Isopropylmalate <=> (2R,3S)-3-Isopropylmalate. alpha-Isopropylmalate <=> 2-Isopropylmaleate + H2O (R03968, EC 4.2.1.33). Catalysed by 3-isopropylmalate/(R)-2-methylmalate dehydratase large subunit: leuC (PUV54_12925); 3-isopropylmalate/(R)-2-methylmalate dehydratase small subunit: leuD (PUV54_12930). Then: (2R,3S)-3-Isopropylmalate <=> 2-Isopropylmaleate + H2O (R04001, EC 4.2.1.33). Catalysed by 3-isopropylmalate/(R)-2-methylmalate dehydratase large subunit: leuC; 3-isopropylmalate/(R)-2-methylmalate dehydratase small subunit: leuD.
(3) (2R,3S)-3-Isopropylmalate => 4-Methyl-2-oxopentanoate. (2R,3S)-3-Isopropylmalate + NAD+ <=> (2S)-2-Isopropyl-3-oxosuccinate + NADH + H+ (R04426, EC 1.1.1.85). Catalysed by 3-isopropylmalate dehydrogenase: leuB (PUV54_12935). Then: 4-Methyl-2-oxopentanoate + CO2 <=> (2S)-2-Isopropyl-3-oxosuccinate (R01652). Non-enzymatic.

Isoleucine biosynthesis, pyruvate => 2-oxobutanoate (module M00535, partly present):
(1) Pyruvate => (R)-2-Methylmalate. Reaction R07399. No gene is listed for this step.
(2) (R)-2-Methylmalate => 2-Methylmaleate. (R)-2-Methylmalate <=> 2-Methylmaleate + H2O (R03896, EC 4.2.1.35). Catalysed by 3-isopropylmalate/(R)-2-methylmalate dehydratase large subunit: leuC; 3-isopropylmalate/(R)-2-methylmalate dehydratase small subunit: leuD.
(3) 2-Methylmaleate => D-erythro-3-Methylmalate. 2-Methylmaleate + H2O <=> D-erythro-3-Methylmalate (R03898, EC 4.2.1.35). Catalysed by 3-isopropylmalate/(R)-2-methylmalate dehydratase large subunit: leuC; 3-isopropylmalate/(R)-2-methylmalate dehydratase small subunit: leuD.
(4) D-erythro-3-Methylmalate => 2-Oxobutanoate. 2-Oxobutanoate + CO2 + NADH + H+ <=> D-erythro-3-Methylmalate + NAD+ (R00994, EC 1.1.1.85). Catalysed by 3-isopropylmalate dehydrogenase: leuB.

Further reactions:
- L-Threonine => 2-Oxobutanoate. L-Threonine <=> 2-Oxobutanoate + Ammonia (R00996, EC 4.3.1.19). Catalysed by threonine dehydratase: PUV54_01035, PUV54_06420.
- 3-Methyl-2-oxobutanoic acid => L-Valine. L-Valine + H2O + NAD+ <=> 3-Methyl-2-oxobutanoic acid + Ammonia + NADH + H+ (R01434, EC 1.4.1.9). Catalysed by leucine dehydrogenase: PUV54_13270.
- (S)-3-Methyl-2-oxopentanoic acid => L-Isoleucine. L-Isoleucine + NAD+ + H2O <=> (S)-3-Methyl-2-oxopentanoic acid + Ammonia + NADH + H+ (R02196, EC 1.4.1.9). Catalysed by leucine dehydrogenase: PUV54_13270.
- L-Leucine <=> 4-Methyl-2-oxopentanoate. L-Leucine + H2O + NAD+ <=> 4-Methyl-2-oxopentanoate + Ammonia + NADH + H+ (R01088, EC 1.4.1.9). Catalysed by leucine dehydrogenase: PUV54_13270.
- L-Leucine <=> 4-Methyl-2-oxopentanoate. L-Leucine + 2-Oxoglutarate <=> 4-Methyl-2-oxopentanoate + L-Glutamate (R01090, EC 2.6.1.42). Catalysed by branched-chain amino acid aminotransferase: PUV54_14305.

Modules complete in this genome:
- Valine/isoleucine biosynthesis, pyruvate => valine / 2-oxobutanoate => isoleucine (M00019)
- Isoleucine biosynthesis, threonine => 2-oxobutanoate => isoleucine (M00570)
- Leucine biosynthesis, 2-oxoisovalerate => 2-oxoisocaproate (M00432)
